Pdecumbens (Penicillium-GEMs): Reactions with no subsystem (part 1 of 9)
Organism: Penicillium decumbens
2044 reactions and 1163 genes.

reaction | equation | compartment | EC | gene rule | PMID
no name ENZRXN-24102 | nonadecane-2,4,6,8,10,12,14,16,18-nononyl-[acp] => 2-[4-(2,4-dihydroxy-6-methylphenyl)-2,4-dioxobutyl]-4,6-dihydroxybenzoyl-[acp] + 2 H2O | CCO-CYTOSOL | - | unknown gene | -
no name ENZRXN-24103 | 2-[4-(2,4-dihydroxy-6-methylphenyl)-2,4-dioxobutyl]-4,6-dihydroxybenzoyl-[acp] => a holo-[acyl-carrier protein] + bikisocoumarin | CCO-CYTOSOL | - | unknown gene | -
[ACP]acetyltransferase | a holo-[acyl-carrier protein] + palmitoyl-CoA <=> CoA + a palmitoyl-[acp] | CCO-CYTOSOL | - | PENSP11T00000000597 | -
stearoyl-CoA 9-desaturase | NADH + oxygen + a palmitoyl-[acp] => hexadecenoyl-[acp] + NAD+ + 2 H2O | CCO-CYTOSOL | - | PENSP11T00000006733 | -
oleate delta-12 desaturase | hexadecenoyl-[acp] + NADH + oxygen => a (2E,7Z)-hexadeca-2,7-dienoyl-[acp] + NAD+ + 2 H2O | CCO-CYTOSOL | - | PENSP11T00000004654 | -
acyl-ACP-hydrolase | a (2E,7Z)-hexadeca-2,7-dienoyl-[acp] + H2O => a holo-[acyl-carrier protein] + (7Z,10Z)-hexadecadienoate | CCO-CYTOSOL | - | PENSP11T00000000597 | -
[ACP]acetyltransferase | a holo-[acyl-carrier protein] + nonanoyl-CoA <=> nonanoyl-[acp] + CoA | CCO-CYTOSOL | - | PENSP11T00000000597 | -
3-oxoacyl-[acyl-carrier-protein] synthase | nonanoyl-[acp] + a malonyl-[acp] => a holo-[acyl-carrier protein] + 3-oxoundecanoyl-[acp] + CO2 | CCO-CYTOSOL | - | PENSP11T00000000811 | -
no name ENZRXN-24032 | acetyl-CoA + a holo-[acyl-carrier protein] + 6 malonyl-CoA + 6 H+ => 6 CO2 + 7 CoA + pentadecane-2,4,6,8,10,12,14-heptonyl-[acp] | CCO-CYTOSOL | - | PENSP11T00000004437 | -
no name ENZRXN-24052 | pentadecane-2,4,6,8,10,12,14-heptonyl-[acp] + NAD(P)H + H+ => a holo-[acyl-carrier protein] + 6-O-demethylfusarubinaldehyde + NAD(P)+ + 2 H2O | CCO-CYTOSOL | - | PENSP11T00000004437 | -
[ACP]acetyltransferase | a holo-[acyl-carrier protein] + an acyl-CoA <=> an acyl-[acyl-carrier protein] + CoA | CCO-CYTOSOL | - | PENSP11T00000000597 | -
glycerol-3-phosphate acyltransferase | an acyl-[acyl-carrier protein] + glycerone phosphate => a holo-[acyl-carrier protein] + 1-acylglycerone 3-phosphate | CCO-CYTOSOL | - | PENSP11T00000006636 | -
[ACP]acetyltransferase | a holo-[acyl-carrier protein] + butanoyl-CoA <=> a butyryl-[acp] + CoA | CCO-CYTOSOL | - | PENSP11T00000000597 | -
acyl-ACP-hydrolase | a butyryl-[acp] + H2O => a holo-[acyl-carrier protein] + butanoate | CCO-CYTOSOL | - | PENSP11T00000000597 | -
[ACP]acetyltransferase | a holo-[acyl-carrier protein] + decanoyl-CoA <=> CoA + a decanoyl-[acp] | CCO-CYTOSOL | - | PENSP11T00000000597 | -
enoyl-ACP reductase | a decanoyl-[acp] + NADP+ <=> NADPH + a (2E)-dec-2-enoyl-[acp] | CCO-CYTOSOL | - | PENSP11T00000000597 | -
3-hydroxypalmitoyl-[acyl-carrier-protein] dehydratase | a (3R)-3-hydroxydecanoyl-[acp] <=> a (2E)-dec-2-enoyl-[acp] + H2O | CCO-CYTOSOL | - | PENSP11T00000000597 | -
3-oxoacyl-[acyl-carrier-protein] synthase | a decanoyl-[acp] + a malonyl-[acp] => a 3-oxo-dodecanoyl-[acp] + a holo-[acyl-carrier protein] + CO2 | CCO-CYTOSOL | - | PENSP11T00000000811 | -
3-oxoacyl-[acyl-carrier-protein] reductase | a 3-oxo-dodecanoyl-[acp] + NADPH <=> NADP+ + a (3R)-3-hydroxydodecanoyl-[acp] | CCO-CYTOSOL | - | PENSP11T00000000811 | -
3-hydroxypalmitoyl-[acyl-carrier-protein] dehydratase | a (3R)-3-hydroxydodecanoyl-[acp] <=> a (2E)-dodec-2-enoyl-[acp] + H2O | CCO-CYTOSOL | - | PENSP11T00000000597 | -
enoyl-ACP reductase | a dodecanoyl-[acp] + NADP+ <=> a (2E)-dodec-2-enoyl-[acp] + NADPH | CCO-CYTOSOL | - | PENSP11T00000000597 | -
[ACP]acetyltransferase | a holo-[acyl-carrier protein] + hexanoyl-CoA <=> CoA + a hexanoyl-[acyl-carrier-protein] | CCO-CYTOSOL | - | PENSP11T00000000597 | -
acyl-ACP-hydrolase | a hexanoyl-[acyl-carrier-protein] + H2O => a holo-[acyl-carrier protein] + hexanoate | CCO-CYTOSOL | - | PENSP11T00000000597 | -
[ACP]acetyltransferase | a holo-[acyl-carrier protein] + icosanoyl-CoA <=> an arachidoyl-[acp] + CoA | CCO-CYTOSOL | - | PENSP11T00000000597 | -
acyl-ACP-hydrolase | an arachidoyl-[acp] + H2O => a holo-[acyl-carrier protein] + arachidate | CCO-CYTOSOL | - | PENSP11T00000000597 | -
[ACP]acetyltransferase | a holo-[acyl-carrier protein] + heptanoyl-CoA <=> heptanoyl-[acp] + CoA | CCO-CYTOSOL | - | PENSP11T00000000597 | -
3-oxoacyl-[acyl-carrier-protein] synthase | heptanoyl-[acp] + a malonyl-[acp] => a holo-[acyl-carrier protein] + 3-oxononanoyl-[acp] + CO2 | CCO-CYTOSOL | - | PENSP11T00000000811 | -
[ACP]acetyltransferase | a holo-[acyl-carrier protein] + 10-cis-heptadecenoyl-CoA <=> heptadecenoyl-[acp] + CoA | CCO-CYTOSOL | - | PENSP11T00000000597 | -
acyl-ACP-hydrolase | heptadecenoyl-[acp] + H2O => a holo-[acyl-carrier protein] + 10-trans-heptadecenoate | CCO-CYTOSOL | - | PENSP11T00000000597 | -
[ACP]acetyltransferase | a holo-[acyl-carrier protein] + 6-trans-tridecenoyl-CoA <=> tridecanoyl-[acp] + CoA | CCO-CYTOSOL | - | PENSP11T00000000597 | -
3-oxoacyl-[acyl-carrier-protein] synthase | tridecanoyl-[acp] + a malonyl-[acp] => a holo-[acyl-carrier protein] + 3-oxopentadecanoyl-[acp] + CO2 | CCO-CYTOSOL | - | PENSP11T00000000811 | -
[ACP]acetyltransferase | a holo-[acyl-carrier protein] + stearoyl-CoA <=> CoA + a stearoyl-[acp] | CCO-CYTOSOL | - | PENSP11T00000000597 | -
3-oxoacyl-[acyl-carrier-protein] synthase | a malonyl-[acp] + a stearoyl-[acp] => a holo-[acyl-carrier protein] + 3-oxoicosanoyl-[acp] + CO2 | CCO-CYTOSOL | - | PENSP11T00000000811 | -
[ACP]acetyltransferase | a holo-[acyl-carrier protein] + lauroyl-CoA <=> CoA + a dodecanoyl-[acp] | CCO-CYTOSOL | - | PENSP11T00000000597 | -
no name ENZRXN-21695 | a dodecanoyl-[acp] + malonyl-CoA + H+ => a 3-oxo-myristoyl-[acp] + CO2 + CoA | CCO-CYTOSOL | - | PENSP11T00000000811 | -
3-oxoacyl-[acyl-carrier-protein] reductase | a 3-oxo-myristoyl-[acp] + NADPH <=> NADP+ + a (3R)-3-hydroxymyristoyl-[acp] | CCO-CYTOSOL | - | PENSP11T00000000811 | -
3-hydroxypalmitoyl-[acyl-carrier-protein] dehydratase | a (3R)-3-hydroxymyristoyl-[acp] <=> a trans tetradec-2-enoyl-[acp] + H2O | CCO-CYTOSOL | - | PENSP11T00000000597 | -
enoyl-ACP reductase | a myristoyl-[acp] + NADP+ <=> NADPH + a trans tetradec-2-enoyl-[acp] | CCO-CYTOSOL | - | PENSP11T00000000597 | -
acyl-ACP-hydrolase | a dodecanoyl-[acp] + H2O => a holo-[acyl-carrier protein] + laurate | CCO-CYTOSOL | - | PENSP11T00000000597 | -
acetyl coenzyme A-acyl-carrier-protein transacylase | a holo-[acyl-carrier protein] + propanoyl-CoA => CoA + a propanoyl-[acp] | CCO-CYTOSOL | - | PENSP11T00000000597 | -
3-oxoacyl-[acyl-carrier-protein] synthase | a malonyl-[acp] + a propanoyl-[acp] => a holo-[acyl-carrier protein] + 3-oxopentanoyl-[acp] + CO2 | CCO-CYTOSOL | - | PENSP11T00000000811 | -
[ACP]acetyltransferase | a holo-[acyl-carrier protein] + pentanoyl-CoA <=> pentanoyl-[acp] + CoA | CCO-CYTOSOL | - | PENSP11T00000000597 | -
enoyl-ACP reductase | pentanoyl-[acp] + NADP+ <=> trans-pent-2-enoyl-[acp] + NADPH | CCO-CYTOSOL | - | PENSP11T00000000597 | -
3-hydroxypalmitoyl-[acyl-carrier-protein] dehydratase | 3-hydroxypentanoyl-[acp] <=> trans-pent-2-enoyl-[acp] + H2O | CCO-CYTOSOL | - | PENSP11T00000000597 | -
3-oxoacyl-[acyl-carrier-protein] synthase | pentanoyl-[acp] + a malonyl-[acp] => a holo-[acyl-carrier protein] + 3-oxoheptanoyl-[acp] + CO2 | CCO-CYTOSOL | - | PENSP11T00000000811 | -
no name ENZRXN-23871 | a holo-[acyl-carrier protein] + ATP + L-pipecolate => AMP + a D-pipecolyl-[acp] + diphosphate | CCO-CYTOSOL | - | PENSP11T00000000563 | -
no name ENZRXN3O-3 | acetyl-CoA + a holo-[acyl-carrier protein] => an acetyl-[acp] + CoA | CCO-CYTOSOL | - | PENSP11T00000000597 | -
no name ENZRXN3O-930 | an acetyl-[acp] + a malonyl-[acp] + H+ => a holo-[acyl-carrier protein] + an acetoacetyl-[acp] + CO2 | CCO-CYTOSOL | - | PENSP11T00000000811 | -
[ACP]acetyltransferase | a holo-[acyl-carrier protein] + pentadecanoyl-CoA <=> pentadecanoyl-[acp] + CoA | CCO-CYTOSOL | - | PENSP11T00000000597 | -
enoyl-ACP reductase | pentadecanoyl-[acp] + NADP+ <=> trans-pentadec-2-enoyl-[acp] + NADPH | CCO-CYTOSOL | - | PENSP11T00000000597 | -
3-hydroxypalmitoyl-[acyl-carrier-protein] dehydratase | 3-hydroxypentadecanoyl-[acp] <=> trans-pentadec-2-enoyl-[acp] + H2O | CCO-CYTOSOL | - | PENSP11T00000000597 | -
acyl-ACP-hydrolase | pentadecanoyl-[acp] + H2O => a holo-[acyl-carrier protein] + pentadecanoate | CCO-CYTOSOL | - | PENSP11T00000000597 | -
[ACP]acetyltransferase | a holo-[acyl-carrier protein] + a hexadecenoyl-CoA (n-C16:1CoA) <=> hexadecenoyl-[acp] + CoA | CCO-CYTOSOL | - | PENSP11T00000000597 | -
acyl-ACP-hydrolase | hexadecenoyl-[acp] + H2O => a holo-[acyl-carrier protein] + a hexadecenoates | CCO-CYTOSOL | - | PENSP11T00000000597 | -
no name ENZRXN-23166 | acetyl-CoA + a holo-[acyl-carrier protein] + 5 malonyl-CoA + 5 NADPH + 8 H+ + 2 S-adenosyl-L-methionine => 2 S-adenosyl-L-homocysteine + 5 CO2 + 6 CoA + 8,10-dimethyl-3-oxo-4,6,8-dodecatrienoyl-[acp] + 5 NADP+ + 4 H2O | CCO-CYTOSOL | - | PENSP11T00000003011 or PENSP11T00000003312 or PENSP11T00000003565 or PENSP11T00000005495 | -
no name ENZRXN-18575 | S-adenosyl-L-homocysteine + H2O <=> ammonium + S-Inosyl-L-homocysteine | CCO-CYTOSOL | - | PENSP11T00000003751 | -
no name ENZRXN-24034 | a [protein]-L-arginine + S-adenosyl-L-methionine <=> S-adenosyl-L-homocysteine + H+ + [protein]-N5-methyl-L-arginine | CCO-CYTOSOL | - | PENSP11T00000002361 | -
no name ENZRXN-12143 | S-adenosyl-L-homocysteine + H2O => adenosine + L-homocysteine | CCO-CYTOSOL | - | PENSP11T00000002518 | -
no name ENZRXN-12208 | adenosine + ATP => ADP + AMP + H+ | CCO-CYTOSOL | - | PENSP11T00000003982 | -
no name ADENPHOSPHOR-ENZRXN | adenosine + phosphate <=> adenine + alpha-D-ribose-1-phosphate | CCO-CYTOSOL | - | PENSP11T00000007046 | -
no name ENZRXN3O-1487 | adenine + 5-phospho-alpha-D-ribose 1-diphosphate => AMP + diphosphate | CCO-CYTOSOL | - | PENSP11T00000000852 | -
no name ENZRXN0-2583 | adenine + H+ + H2O => ammonium + hypoxanthine | CCO-CYTOSOL | - | PENSP11T00000002570 | -
no name ENZRXN-3182 | hypoxanthine + 5-phospho-alpha-D-ribose 1-diphosphate => IMP + diphosphate | CCO-CYTOSOL | - | PENSP11T00000001607 | -
no name ENZRXN0-7315 | ITP + H2O <=> IMP + diphosphate + H+ | CCO-CYTOSOL | - | PENSP11T00000006971 | -
no name ENZRXN-3183 | IMP + NAD+ + H2O <=> NADH + H+ + XMP | CCO-CYTOSOL | - | PENSP11T00000000635 | -
no name ENZRXN66-18857 | H2O + XMP => phosphate + xanthosine | CCO-CYTOSOL | - | PENSP11T00000002459 | -
no name ENZRXN-1424 | phosphate + xanthosine => alpha-D-ribose-1-phosphate + xanthine | CCO-CYTOSOL | - | PENSP11T00000007046 | -
no name ENZRXN66-19815 | alpha-D-ribose-1-phosphate <=> D-ribose 5-phosphate | CCO-CYTOSOL | - | PENSP11T00000006272 | -
no name ENZRXN-168 | D-sedoheptulose 7-phosphate + D-glyceraldehyde 3-phosphate <=> D-ribose 5-phosphate + D-xylulose 5-phosphate | CCO-CYTOSOL | - | PENSP11T00000001804 | -
no name ENZRXN66-5784 | ATP + D-ribose 5-phosphate <=> AMP + H+ + 5-phospho-alpha-D-ribose 1-diphosphate | CCO-CYTOSOL | - | PENSP11T00000001047 or PENSP11T00000006027 or PENSP11T00000007033 | -
no name PRPPAMIDOTRANS-ENZRXN | L-glutamine + 5-phospho-alpha-D-ribose 1-diphosphate + H2O => 5-phospho-beta-D-ribosylamine + L-glutamate + diphosphate | CCO-CYTOSOL | - | unknown gene | -
no name ENZRXN3O-1656 | 5-phospho-beta-D-ribosylamine + ATP + glycine => N1-(5-phospho-beta-D-ribosyl)glycinamide + ADP + H+ + phosphate | CCO-CYTOSOL | - | PENSP11T00000001923 | -
10-formyltetrahydrofolate:5apos-phosphoribosylglycinamide formyltransferase | a 5,10-methenyltetrahydrofolate + N1-(5-phospho-beta-D-ribosyl)glycinamide + H2O => N2-formyl-N1-(5-phospho-beta-D-ribosyl)glycinamide + tetrahydropteroyl mono-L-glutamate | CCO-CYTOSOL | - | unknown gene | -
no name ENZRXN66-2185 | N2-formyl-N1-(5-phospho-beta-D-ribosyl)glycinamide + ATP + L-glutamine + H2O => 2-(formamido)-N1-(5-phospho-beta-D-ribosyl)acetamidine + ADP + L-glutamate + H+ + phosphate | CCO-CYTOSOL | - | PENSP11T00000006760 | -
no name AIRS-ENZRXN | 2-(formamido)-N1-(5-phospho-beta-D-ribosyl)acetamidine + ATP => 5-amino-1-(5-phospho-beta-D-ribosyl)imidazole + ADP + H+ + phosphate | CCO-CYTOSOL | - | PENSP11T00000001923 | -
no name ENZRXN66-155 | 5-amino-1-(5-phospho-beta-D-ribosyl)imidazole + CO2 => 5-amino-1-(5-phospho-D-ribosyl)imidazole-4-carboxylate + 2 H+ | CCO-CYTOSOL | - | PENSP11T00000001272 or PENSP11T00000003800 | -
no name ENZRXN-787 | ATP + L-aspartate + 5-amino-1-(5-phospho-D-ribosyl)imidazole-4-carboxylate => ADP + H+ + 5'-phosphoribosyl-4-(N-succinocarboxamide)-5-aminoimidazole + phosphate | CCO-CYTOSOL | - | PENSP11T00000005266 | -
no name ENZRXN-788 | 5'-phosphoribosyl-4-(N-succinocarboxamide)-5-aminoimidazole => 5-amino-1-(5-phospho-D-ribosyl)imidazole-4-carboxamide + fumarate | CCO-CYTOSOL | - | PENSP11T00000004208 | -
10-formyltetrahydrofolate:5apos-phosphoribosyl-5-amino-4-imidazolecarboxamide formyltransferase | 5-formamido-1-(5-phospho-D-ribosyl)-imidazole-4-carboxamide + tetrahydropteroyl mono-L-glutamate <=> 5-amino-1-(5-phospho-D-ribosyl)imidazole-4-carboxamide + an N10-formyl-tetrahydrofolate | CCO-CYTOSOL | - | PENSP11T00000006659 | -
5-aminoimidazole-4-carboxamide ribonucleotide transformylase | 5-amino-1-(5-phospho-D-ribosyl)imidazole-4-carboxamide + an N10-formyl-tetrahydrofolate => 5-formamido-1-(5-phospho-D-ribosyl)-imidazole-4-carboxamide + a tetrahydrofolate | CCO-CYTOSOL | - | PENSP11T00000006659 | -
no name ENZRXN3O-1467 | 5-formamido-1-(5-phospho-D-ribosyl)-imidazole-4-carboxamide => IMP + H2O | CCO-CYTOSOL | - | PENSP11T00000006659 | -
no name ENZRXN0-6260 | IMP + H2O => inosine + phosphate | CCO-CYTOSOL | - | PENSP11T00000003085 | -
no name INOPHOSPHOR-ENZRXN | inosine + phosphate => hypoxanthine + alpha-D-ribose-1-phosphate | CCO-CYTOSOL | - | PENSP11T00000007046 | -
no name ENZRXN66-19816 | 2'-deoxyinosine + phosphate <=> 2-deoxy-alpha-D-ribose 1-phosphate + hypoxanthine | CCO-CYTOSOL | - | PENSP11T00000007046 | -
no name THYM-PHOSPH-ENZRXN | phosphate + thymidine <=> 2-deoxy-alpha-D-ribose 1-phosphate + thymine | CCO-CYTOSOL | - | PENSP11T00000007046 | -
no name ENZRXN66-19818 | 2'-deoxyguanosine + phosphate <=> 2-deoxy-alpha-D-ribose 1-phosphate + guanine | CCO-CYTOSOL | - | PENSP11T00000007046 | -
no name RXN-14029 | phosphate + a purine 2'-deoxyribonucleoside <=> 2-deoxy-alpha-D-ribose 1-phosphate + a purine base | CCO-CYTOSOL | - | PENSP11T00000007046 | -
no name PNP-ENZRXN | phosphate + a purine ribonucleoside <=> a purine base + alpha-D-ribose-1-phosphate | CCO-CYTOSOL | - | PENSP11T00000007046 | -
no name QUEUOSINE-TRNA-RIBOSYLTRANSFERASE-RXN | a guanine34 in tRNA + queuine <=> guanine + a queuosine34 in tRNA | CCO-CYTOSOL | - | PENSP11T00000002939 | -
no name ENZRXN-17849 | guanine + 5-phospho-alpha-D-ribose 1-diphosphate => GMP + diphosphate | CCO-CYTOSOL | - | PENSP11T00000001607 | -
no name ENZRXN-21414 | GDP + H2O <=> GMP + H+ + phosphate | CCO-CYTOSOL | - | PENSP11T00000004767 | -
no name ENZRXN3O-103 | ATP + GMP => ADP + GDP | CCO-CYTOSOL | - | PENSP11T00000001095 or PENSP11T00000001399 | -
guanylate kinase | dADP + GDP <=> dATP + GMP | CCO-CYTOSOL | - | PENSP11T00000001095 | -
no name ENZRXN0-442 | dATP + H2O <=> dAMP + diphosphate + H+ | CCO-CYTOSOL | - | PENSP11T00000006971 | -
no name ENZRXN0-7737 | dAMP + H2O => 2'-deoxyadenosine + phosphate | CCO-CYTOSOL | - | PENSP11T00000002459 | -
no name DEOXYADENPHOSPHOR-ENZRXN | 2'-deoxyadenosine + phosphate => adenine + 2-deoxy-alpha-D-ribose 1-phosphate | CCO-CYTOSOL | - | PENSP11T00000007046 | -
no name RXN-14304 | 5'-deoxyadenosine + phosphate <=> adenine + 5-deoxy-alpha-ribose 1-phosphate | CCO-CYTOSOL | - | PENSP11T00000006223 | -
no name ENZRXN-21353 | 2'-deoxyadenosine + UTP <=> dAMP + H+ + UDP | CCO-CYTOSOL | - | - | -
no name ENZRXN-21475 | ATP + dAMP => ADP + dADP | CCO-CYTOSOL | - | PENSP11T00000003474 | -
no name ENZRXNQT-7446 | ATP + dADP => ADP + dATP | CCO-CYTOSOL | - | PENSP11T00000000278 | -
ATP diphosphate-lyase (cyclizing; 3apos,5apos-cyclic-AMP-forming) | dATP => diphosphate + 3apos,5apos-cyclic dAMP | CCO-CYTOSOL | - | PENSP11T00000001684 | -
35-cyclic nucleotide phosphodiesterase | H2O + 3apos,5apos-cyclic dAMP => dAMP | CCO-CYTOSOL | - | PENSP11T00000005732 | -
DNA formation (mmol/g) | 0.7634 dAMP + 0.7682 dCMP + 0.7682 dGMP + 0.7634 dTMP => part of biomass | CCO-CYTOSOL | - | - | -
biomass formation | 0.04 part of biomass + 0.25 part of biomass + 0.0001 part of biomass + 0.01 part of biomass + 0.035 part of biomass + 0.45 part of biomass + 0.08 part of biomass + 104 H2O => biomass | CCO-CYTOSOL | - | - | -
no name ENZRXN-21345 | ATP + 2'-deoxyadenosine => ADP + dAMP + H+ | CCO-CYTOSOL | - | - | -
no name ADDALT-ENZRXN | 2'-deoxyadenosine + H+ + H2O => ammonium + 2'-deoxyinosine | CCO-CYTOSOL | - | PENSP11T00000002570 | -
no name ENZRXN-17019 | GMP + H2O => guanosine + phosphate | CCO-CYTOSOL | - | PENSP11T00000002459 | -
no name ENZRXN-12187 | ATP + guanosine => ADP + GMP + H+ | CCO-CYTOSOL | - | PENSP11T00000003982 | -
RNA formation (mmol/g) | 0.6887 AMP + 7.44 ATP + 0.8372 CMP + 0.7694 GMP + 0.6503 UMP => part of biomass | CCO-CYTOSOL | - | - | -
no name ENZRXN-15806 | guanosine + phosphate => guanine + alpha-D-ribose-1-phosphate | CCO-CYTOSOL | - | PENSP11T00000007046 | -
no name ENZRXN-13971 | guanine + H+ + H2O => ammonium + xanthine | CCO-CYTOSOL | - | PENSP11T00000004475 or PENSP11T00000006674 | -
no name XANPRIBOSYLTRAN-ENZRXN | 5-phospho-alpha-D-ribose 1-diphosphate + xanthine => diphosphate + XMP | CCO-CYTOSOL | - | PENSP11T00000001607 | -
no name GMP-SYN-GLUT-ENZRXN | ATP + L-glutamine + H2O + XMP => AMP + L-glutamate + GMP + diphosphate + 2 H+ | CCO-CYTOSOL | - | PENSP11T00000001395 | -
no name ENZRXN66-3827 | 7,8-dihydropteroate + ATP + L-glutamate => ADP + 7,8-dihydrofolate monoglutamate + H+ + phosphate | CCO-CYTOSOL | - | - | -
type I glutamate--ammonia ligase | ammonium + ATP + L-glutamate => ADP + L-glutamine + H+ + phosphate | CCO-CYTOSOL | - | PENSP11T00000001423 | -
no name ENZRXN3O-846 | ATP + nicotinate adenine dinucleotide + L-glutamine + H2O => AMP + L-glutamate + NAD+ + diphosphate + H+ | CCO-CYTOSOL | - | PENSP11T00000002255 | -
no name ENZRXN66-19782 | 2-oxoglutarate + erythro-4-hydroxy-L-glutamate <=> 4-hydroxy-2-oxoglutarate + L-glutamate | CCO-CYTOSOL | - | PENSP11T00000003714 | -
no name ENZRXN-19513 | 4-hydroxy-2-oxoglutarate <=> glyoxylate + pyruvate | CCO-CYTOSOL | - | PENSP11T00000002208 | -
no name ENZRXN66-719 | glyoxylate + L-alanine <=> glycine + pyruvate | CCO-CYTOSOL | - | PENSP11T00000006242 | -
no name ENZRXN66-2645 | glycine + H+ + succinyl-CoA => 5-aminolevulinate + CO2 + CoA | CCO-CYTOSOL | - | PENSP11T00000000356 | -
no name ENZRXN-11916 | 2 5-aminolevulinate => porphobilinogen + H+ + 2 H2O | CCO-CYTOSOL | - | PENSP11T00000007108 | -
no name OHMETHYLBILANESYN-ENZRXN | 4 porphobilinogen + H2O => 4 ammonium + preuroporphyrinogen | CCO-CYTOSOL | - | PENSP11T00000000560 | -
no name ENZRXN66-1613 | preuroporphyrinogen => uroporphyrinogen-III + H2O | CCO-CYTOSOL | - | - | -
no name ENZRXN-12205 | 4 H+ + uroporphyrinogen-III => 4 CO2 + coproporphyrinogen III | CCO-CYTOSOL | - | PENSP11T00000003595 | -
no name ENZRXN-11922 | coproporphyrinogen III + oxygen + 2 H+ => 2 CO2 + protoporphyrinogen IX + 2 H2O | CCO-CYTOSOL | - | PENSP11T00000001975 | -
no name ENZRXN0-8124 | 2 S-adenosyl-L-methionine + uroporphyrinogen-III => 2 S-adenosyl-L-homocysteine + precorrin-2 + H+ | CCO-CYTOSOL | - | PENSP11T00000003302 | -
no name ENZRXN-24036 | [protein]-Nomega-methyl-L-arginine + S-adenosyl-L-methionine <=> S-adenosyl-L-homocysteine + H+ + [protein]-Nomega,Nomega-dimethyl-L-arginine | CCO-CYTOSOL | - | PENSP11T00000002581 | -
no name ENZRXN-24039 | [protein]-Nomega-methyl-L-arginine + S-adenosyl-L-methionine <=> S-adenosyl-L-homocysteine + H+ + [protein]-Nomega,N'omega-dimethyl-L-arginine | CCO-CYTOSOL | - | PENSP11T00000001661 | -
no name DIMETHUROPORDEHYDROG-ENZRXN | precorrin-2 + NAD+ => NADH + 2 H+ + sirohydrochlorin | CCO-CYTOSOL | - | PENSP11T00000003302 | -
no name ENZRXN-14020 | Fe2+ + sirohydrochlorin => 2 H+ + siroheme | CCO-CYTOSOL | - | PENSP11T00000003302 | -
cofactor pool | biotin [CCO-CYTOSOL] + CoA [CCO-CYTOSOL] + CPD-13734_CCO-MIT-LUM no name [CCO-MIT-LUM] + FAD [CCO-MIT-LUM] + Folates [CCO-MIT-LUM] + NADH [CCO-CYTOSOL] + NADPH [CCO-CYTOSOL] + siroheme [CCO-CYTOSOL] + a tetrahydrofolate [CCO-CYTOSOL] + thiamine diphosphate [CCO-CYTOSOL] + UBIQUINOL-30_CCO-CYTOSOL [CCO-CYTOSOL] => part of biomass [CCO-CYTOSOL] | several | - | - | -
SirA | S-adenosyl-L-methionine + uroporphyrinogen-III => S-adenosyl-L-homocysteine + precorrin-1 + H+ | CCO-CYTOSOL | - | PENSP11T00000002676 | -
uroporphyrin-III C-methyltransferase (incorrect) | precorrin-1 + S-adenosyl-L-methionine => S-adenosyl-L-homocysteine + precorrin-2 | CCO-CYTOSOL | - | PENSP11T00000002676 | -
thiazole synthase (eucaryotic) | glycine + NAD+ + a [protein]-L-cysteine => 2-carboxylate-4-methyl-5-beta-(ethyl adenosine 5-diphosphate) thiazole + a [protein]-2-aminoprop-2-enoate + nicotinamide + 2 H+ + 3 H2O | CCO-CYTOSOL | - | PENSP11T00000000869 | -
no name ENZRXNQT-12453 | 2-carboxylate-4-methyl-5-beta-(ethyl adenosine 5-diphosphate) thiazole + H2O => AMP + CO2 + H+ + 4-methyl-5-(2-phosphooxyethyl)thiazole | CCO-CYTOSOL | - | PENSP11T00000000869 | -
no name ENZRXN-19557 | 4-amino-2-methyl-5-(diphosphomethyl)pyrimidine + H+ + 4-methyl-5-(2-phosphooxyethyl)thiazole => diphosphate + thiamine phosphate | CCO-CYTOSOL | - | PENSP11T00000004306 | -
no name ENZRXN0-4981 | thiamine diphosphate + H2O <=> H+ + phosphate + thiamine phosphate | CCO-CYTOSOL | - | PENSP11T00000006971 | -
acid phosphatase | thiamine phosphate + H2O => phosphate + thiamine | CCO-CYTOSOL | - | PENSP11T00000006887 | -
no name ENZRXNQT-7161 | ATP + thiamine => AMP + H+ + thiamine diphosphate | CCO-CYTOSOL | - | PENSP11T00000002027 | -
no name ENZRXN0-7790 | a [protein] acetyl-L-lysine + NAD+ + H2O <=> 3''-O-acetyl-ADP-ribose + nicotinamide + a [protein]-L-lysine | CCO-CYTOSOL | - | PENSP11T00000005629 | -
no name ENZRXN-8442 | nicotinamide + H+ + 5-phospho-alpha-D-ribose 1-diphosphate => beta-nicotinamide D-ribonucleotide + diphosphate | CCO-CYTOSOL | - | PENSP11T00000005247 | -
no name ENZRXN0-279 | ATP + beta-nicotinamide D-ribonucleotide + H+ => NAD+ + diphosphate | CCO-CYTOSOL | - | PENSP11T00000002705 | -
no name ENZRXN66-1399 | glycine + a [glycine-cleavage complex H protein] N6-lipoyl-L-lysine + H+ <=> a [glycine-cleavage complex H protein] N6-aminomethyldihydrolipoyl-L-lysine + CO2 | CCO-CYTOSOL | - | PENSP11T00000004260 | -
no name RXN-9702 | D-allothreonine <=> acetaldehyde + glycine | CCO-CYTOSOL | - | PENSP11T00000002016 | -
no name RXN-12484 | ethanol + NADP+ <=> acetaldehyde + NADPH + H+ | CCO-CYTOSOL | - | PENSP11T00000000897 | -
no name ALCOHOL-DEHYDROG-ENZRXN | ethanol + NAD+ <=> acetaldehyde + NADH + H+ | CCO-CYTOSOL | - | PENSP11T00000004585 or PENSP11T00000005710 | -
no name ENZRXN-14619 | acetaldehyde + NADP+ + H2O => acetate + NADPH + 2 H+ | CCO-CYTOSOL | - | PENSP11T00000004734 | -
no name _3.5.1.98-RXN | a [histone]-N6-acetyl-L-lysine + H2O <=> acetate + a [histone]-L-lysine | CCO-CYTOSOL | - | PENSP11T00000000710 or PENSP11T00000000879 or PENSP11T00000006134 | -
no name _3.1.1.69-RXN | a 6-(N-acetyl-D-glucosaminyl)-1-phosphatidyl-1D-myo-inositol + H2O <=> acetate + 6-(alpha-D-glucosaminyl)-1-phosphatidyl-1D-myo-inositol | CCO-CYTOSOL | - | PENSP11T00000001931 | -
acetate:CoA ligase (AMP-forming) | acetate + ATP + CoA => acetyl-CoA + AMP + diphosphate | CCO-CYTOSOL | - | PENSP11T00000001831 | -
no name SPERMACTRAN-ENZRXN | acetyl-CoA + spermidine => CoA + N1-acetylspermidine + H+ | CCO-CYTOSOL | - | unknown gene | -
polyamine oxidase | N1-acetylspermidine + oxygen + H2O => N-acetylputrescine + 3-aminopropanal + hydrogen peroxide | CCO-CYTOSOL | - | PENSP11T00000002311 | -
no name ENZRXN-15104 | N-acetylputrescine + H2O <=> acetate + putrescine | CCO-CYTOSOL | - | - | -
no name ENZRXN-24729 | ethyl acetate + H2O <=> acetate + ethanol + H+ | CCO-CYTOSOL | - | PENSP11T00000000053 | -
no name ENZRXN-481 | acetate + ATP <=> acetyl phosphate + ADP | CCO-CYTOSOL | - | PENSP11T00000001385 | -
no name ACETYLSPERMIDINE-DEACETYLASE-RXN | N8-acetylspermidine + H2O <=> acetate + spermidine | CCO-CYTOSOL | - | PENSP11T00000006889 | -
no name ENZRXN-19441 | N-acetyl-D-glucosamine + H2O <=> acetate + D-glucosamine | CCO-CYTOSOL | - | PENSP11T00000006338 | -
no name ENZRXN-14534 | acetate + ATP + CoA => acetyl-CoA + AMP + diphosphate | CCO-CYTOSOL | - | PENSP11T00000001831 | -
no name GALACTOACETYLTRAN-ENZRXN | acetyl-CoA + a beta-D-galactoside <=> a 6-acetyl-beta-D-galactoside + CoA | CCO-CYTOSOL | - | PENSP11T00000005228 | -
no name ENZRXN-20849 | acetyl-CoA + H2O => acetate + CoA + H+ | CCO-CYTOSOL | - | PENSP11T00000001568 | -
no name CITLY-ENZRXN | citrate <=> acetate + oxaloacetate | CCO-CYTOSOL | - | - | -
no name ENZRXN-20870 | 2-oxoglutarate + L-aspartate <=> L-glutamate + oxaloacetate | CCO-CYTOSOL | - | PENSP11T00000003714 | -
no name ENZRXN-12069 | 2-oxoglutarate + L-valine <=> 3-methyl-2-oxobutanoate + L-glutamate | CCO-CYTOSOL | - | PENSP11T00000000216 | -
no name ENZRXN3O-91 | 3-methyl-2-oxobutanoate + a 5,10-methylene-tetrahydrofolate + H2O => 2-dehydropantoate + a tetrahydrofolate | CCO-CYTOSOL | - | PENSP11T00000000845 | -
no name 2-DEHYDROPANTOATE-REDUCT-ENZRXN | 2-dehydropantoate + NADPH + H+ => (R)-pantoate + NADP+ | CCO-CYTOSOL | - | PENSP11T00000002395 or PENSP11T00000006433 | -
no name ENZRXN3O-1252 | ATP + beta-alanine + (R)-pantoate => AMP + (R)-pantothenate + diphosphate + H+ | CCO-CYTOSOL | - | PENSP11T00000002498 | -
type III pantothenate kinase | ATP + (R)-pantothenate => (R)-4'-phosphopantothenate + ADP + H+ | CCO-CYTOSOL | - | PENSP11T00000002614 | -
no name ENZRXN3O-286 | (R)-4'-phosphopantothenate + CTP + L-cysteine => CMP + diphosphate + H+ + R-4'-phosphopantothenoyl-L-cysteine | CCO-CYTOSOL | - | - | -
no name P-PANTOCYSDECARB-ENZRXN | H+ + R-4'-phosphopantothenoyl-L-cysteine => CO2 + 4'-phosphopantetheine | CCO-CYTOSOL | - | - | -
no name ENZRXN-12676 | ATP + 4'-phosphopantetheine + H+ => 3'-dephospho-CoA + diphosphate | CCO-CYTOSOL | - | PENSP11T00000006377 | -
no name DEPHOSPHOCOAKIN-ENZRXN | ATP + 3'-dephospho-CoA => ADP + CoA + H+ | CCO-CYTOSOL | - | PENSP11T00000001082 | -
no name ENZRXN66-19821 | (R)-4'-phosphopantothenate + ATP + L-cysteine => AMP + diphosphate + H+ + R-4'-phosphopantothenoyl-L-cysteine | CCO-CYTOSOL | - | - | -
no name KETOPANTOALDOLASE-RXN | 2-dehydropantoate <=> 3-methyl-2-oxobutanoate + formaldehyde | CCO-CYTOSOL | - | - | -
no name ENZRXN-12522 | 3-methyl-2-oxobutanoate + an [apo BCAA dehydrogenase E2 protein] N6-lipoyl-L-lysine + H+ => an [apo BCAA dehydrogenase E2 protein] N6-S-[2-methylpropanoyl]dihydrolipoyl-L-lysine + CO2 | CCO-CYTOSOL | - | PENSP11T00000000336 or PENSP11T00000005360 | -
no name ENZRXN-12523 | an [apo BCAA dehydrogenase E2 protein] N6-S-[2-methylpropanoyl]dihydrolipoyl-L-lysine + CoA => an [apo BCAA dehydrogenase E2 protein] N6-dihydrolipoyl-L-lysine + isobutanoyl-CoA | CCO-CYTOSOL | - | PENSP11T00000004518 | -
isobutyryl-CoA dehydrogenase | FAD + isobutanoyl-CoA + H+ => FADH2 + methylacrylyl-CoA | CCO-CYTOSOL | - | PENSP11T00000003648 | -
Methylacrylyl-CoA hydratase | methylacrylyl-CoA + H2O => (S)-3-hydroxy-isobutanoyl-CoA | CCO-CYTOSOL | - | PENSP11T00000006613 | -
3-hydroxy-2-methylpropanoyl-CoA hydrolase | (S)-3-hydroxy-isobutanoyl-CoA + H2O => CoA + (S)-3-hydroxy-isobutanoate + H+ | CCO-CYTOSOL | - | PENSP11T00000000010 | -
no name ENZRXN-12022 | (S)-3-hydroxy-isobutanoate + NAD+ => (S)-methylmalonate-semialdehyde + NADH + H+ | CCO-CYTOSOL | - | PENSP11T00000005930 | -
no name ENZRXN-14192 | (S)-methylmalonate-semialdehyde + CoA + NAD+ + H2O => hydrogencarbonate + NADH + propanoyl-CoA + H+ | CCO-CYTOSOL | - | PENSP11T00000002347 | -
no name ENZRXN-20077 | cyanate + hydrogencarbonate + 3 H+ => ammonium + 2 CO2 | CCO-CYTOSOL | - | PENSP11T00000001582 | -
no name ENZRXN-11686 | ammonium + 2 ATP + hydrogencarbonate => 2 ADP + carbamoyl phosphate + 2 H+ + phosphate | CCO-CYTOSOL | - | PENSP11T00000000700 | -
no name ENZRXN66-580 | carbamoyl phosphate + L-aspartate => N-carbamoyl-L-aspartate + H+ + phosphate | CCO-CYTOSOL | - | PENSP11T00000000700 | -
no name ENZRXN66-204 | N-carbamoyl-L-aspartate + H+ => (S)-dihydroorotate + H2O | CCO-CYTOSOL | - | PENSP11T00000000700 | -
no name ENZRXN8J2-1849 | (S)-dihydroorotate + NAD+ => NADH + orotate + H+ | CCO-CYTOSOL | - | PENSP11T00000000219 | -
no name ENZRXN3O-1475 | orotate + 5-phospho-alpha-D-ribose 1-diphosphate => orotidine 5'-phosphate + diphosphate | CCO-CYTOSOL | - | PENSP11T00000006341 | -
no name ENZRXN3O-1101 | orotidine 5'-phosphate + H+ => CO2 + UMP | CCO-CYTOSOL | - | - | -
no name ENZRXN0-7726 | UMP + H2O => phosphate + uridine | CCO-CYTOSOL | - | PENSP11T00000002459 | -
uridine ribohydrolase | uridine + H2O => D-ribose + uracil | CCO-CYTOSOL | - | PENSP11T00000001233 | -
ATP:D-ribose 5-phosphotransferase | ATP + D-ribose => ADP + D-ribose 5-phosphate | CCO-CYTOSOL | - | PENSP11T00000004186 | -
no name ENZRXN-185 | D-ribose 5-phosphate <=> D-ribulose 5-phosphate | CCO-CYTOSOL | - | PENSP11T00000000113 | -
no name ENZRXN-13719 | ATP + D-ribulose 5-phosphate => ADP + D-ribulose-1,5-bisphosphate + H+ | CCO-CYTOSOL | - | - | -
no name ENZRXN-122 | CO2 + D-ribulose-1,5-bisphosphate + H2O => 2 3-phospho-D-glycerate + 2 H+ | CCO-CYTOSOL | - | - | -
no name PHOSGLYCPHOS-ENZRXN | ATP + 3-phospho-D-glycerate <=> ADP + 1,3-bisphospho-D-glycerate | CCO-CYTOSOL | - | unknown gene | -
no name ENZRXN66-2375 | D-glyceraldehyde 3-phosphate + NAD+ + phosphate <=> 1,3-bisphospho-D-glycerate + NADH + H+ | CCO-CYTOSOL | - | PENSP11T00000001452 | -
no name ENZRXN-19349 | 1,3-bisphospho-D-glycerate + NADPH + H+ => D-glyceraldehyde 3-phosphate + NADP+ + phosphate | CCO-CYTOSOL | - | PENSP11T00000001452 | -
no name ENZRXN-13908 | D-glyceraldehyde 3-phosphate <=> glycerone phosphate | CCO-CYTOSOL | - | PENSP11T00000003219 | -
no name ENZRXN0-8299 | glycerone phosphate + H2O => dihydroxyacetone + phosphate | CCO-CYTOSOL | - | - | -
D-xylulose-5-phosphate:formaldehyde glycolaldehydetransferase | dihydroxyacetone + D-glyceraldehyde 3-phosphate <=> formaldehyde + D-xylulose 5-phosphate | CCO-CYTOSOL | - | PENSP11T00000001804 | -
no name ENZRXN-167 | D-erythrose 4-phosphate + D-xylulose 5-phosphate <=> beta-D-fructofuranose 6-phosphate + D-glyceraldehyde 3-phosphate | CCO-CYTOSOL | - | PENSP11T00000001804 | -
alpha-D-glucose 6-phosphate ketol-isomerase | alpha-D-glucose 6-phosphate <=> beta-D-fructofuranose 6-phosphate | CCO-CYTOSOL | - | PENSP11T00000005372 | -
glucosamine-fructose-6-phosphate aminotransferase | beta-D-fructofuranose 6-phosphate + L-glutamine => alpha-D-glucosamine 6-phosphate + L-glutamate | CCO-CYTOSOL | - | PENSP11T00000005452 | -
no name GLUCOSAMINE-6-P-DEAMIN-ENZRXN | alpha-D-glucosamine 6-phosphate + H2O <=> ammonium + beta-D-fructofuranose 6-phosphate | CCO-CYTOSOL | - | PENSP11T00000004980 | -
beta-D-glucose 6-phosphate ketol-isomerase | beta-D-fructofuranose 6-phosphate <=> beta-D-glucose 6-phosphate | CCO-CYTOSOL | - | PENSP11T00000005372 | -
no name ENZRXN-17852 | alpha-D-glucose 6-phosphate <=> beta-D-glucose 6-phosphate | CCO-CYTOSOL | - | PENSP11T00000005372 or PENSP11T00000006180 | -
no name ENZRXN66-768 | ATP + beta-D-fructofuranose 6-phosphate => ADP + beta-D-fructose 2,6-bisphosphate + H+ | CCO-CYTOSOL | - | PENSP11T00000000752 | -
no name ENZRXN66-178 | beta-D-fructose 2,6-bisphosphate + H2O => beta-D-fructofuranose 6-phosphate + phosphate | CCO-CYTOSOL | - | PENSP11T00000005305 | -
no name ENZRXN-18864 | beta-D-fructofuranose 6-phosphate + L-glutamine <=> D-glucosamine 6-phosphate + L-glutamate | CCO-CYTOSOL | - | PENSP11T00000005452 | -
no name ENZRXN-16865 | 2-oxoglutarate + L-phenylalanine <=> L-glutamate + 2-oxo-3-phenylpropanoate | CCO-CYTOSOL | - | PENSP11T00000003714 | -
no name ENZRXN-12878 | 2-oxoglutarate + L-2-aminoadipate <=> 2-oxoadipate + L-glutamate | CCO-CYTOSOL | - | - | -
no name ENZRXN66-1443 | 3-phospho-hydroxypyruvate + L-glutamate => 2-oxoglutarate + 3-phospho-L-serine | CCO-CYTOSOL | - | PENSP11T00000003632 | -
no name ENZRXN-203 | 2-oxoglutarate + oxygen + taurine => CO2 + 2-aminoacetaldehyde + H+ + sulfite + succinate | CCO-CYTOSOL | - | PENSP11T00000004655 or PENSP11T00000006284 | -
no name ENZRXN-13114 | oxygen + sulfite + H2O => hydrogen peroxide + sulfate | CCO-CYTOSOL | - | PENSP11T00000002231 or PENSP11T00000005711 | -
no name ENZRXN-25266 | 2-[4-(methylthio)butyl]-thiohydroximate-O-sulfate <=> 5-(methylsulfanyl)pentanenitrile + S0 + sulfate | CCO-CYTOSOL | - | PENSP11T00000007029 | -
biotin synthase | biotin <=> dethiobiotin + S0 | CCO-CYTOSOL | - | PENSP11T00000001441 | -
biotin synthase | dethiobiotin + S0 + 2 S-adenosyl-L-methionine => biotin + 2 2'-deoxyadenosine + 2 L-methionine | CCO-CYTOSOL | - | PENSP11T00000004844 | -
no name ENZRXN-19550 | ATP + a [biotin-carboxyl-carrier protein monomer] + biotin => AMP + a biotinylated [BCCP monomer] + diphosphate + H+ | CCO-CYTOSOL | - | PENSP11T00000005210 | -
no name ENZRXN-8789 | ATP + L-methionine + H2O => diphosphate + phosphate + S-adenosyl-L-methionine | CCO-CYTOSOL | - | - | -
no name ENZRXN-19195 | a guanine26 in tRNA + S-adenosyl-L-methionine => S-adenosyl-L-homocysteine + H+ + an N2-methylguanine26 in tRNA | CCO-CYTOSOL | - | PENSP11T00000001621 | -
no name ENZRXN-19193 | S-adenosyl-L-methionine + an N2-methylguanine26 in tRNA => S-adenosyl-L-homocysteine + H+ + an N2dimethylguanine26 in tRNA | CCO-CYTOSOL | - | PENSP11T00000001621 | -
no name ENZRXN-19188 | S-adenosyl-L-methionine + a uridine44 in tRNAser => a 2'-O-methyluridine44 in tRNAser + S-adenosyl-L-homocysteine + H+ | CCO-CYTOSOL | - | PENSP11T00000002117 | -
no name ENZRXN-23346 | acetyl-CoA + 3 malonyl-CoA + 2 S-adenosyl-L-methionine => 2 S-adenosyl-L-homocysteine + 3 CO2 + 4 CoA + 3,5-dimethylorsellinate | CCO-CYTOSOL | - | PENSP11T00000006687 | -
no name ENZRXN-23347 | 3,5-dimethylorsellinate + a reduced electron acceptor + oxygen => an oxidized electron acceptor + 4,6-dihydroxy-2-(hydroxymethyl)-3,5-dimethylbenzoate + H2O | CCO-CYTOSOL | - | PENSP11T00000001720 or PENSP11T00000003369 or PENSP11T00000006261 | -
no name SORBOSE-DEHYDROGENASE-RXN | an oxidized electron acceptor + keto-L-sorbose <=> 5-dehydro-D-fructose + a reduced electron acceptor | CCO-CYTOSOL | - | unknown gene | -
no name SORBOSE-5-DEHYDROGENASE-NADP+-RXN | keto-L-sorbose + NADP+ <=> 5-dehydro-D-fructose + NADPH + H+ | CCO-CYTOSOL | - | PENSP11T00000007193 | -
no name ENZRXN-14895 | an [eIF5A-precursor]-deoxyhypusine + a reduced electron acceptor + oxygen => an oxidized electron acceptor + an [eIF5A]-hypusine + H2O | CCO-CYTOSOL | - | PENSP11T00000000772 | -
reticuline oxidase | an oxidized electron acceptor + oxygen + H+ + (S)-scoulerine => dehydroscoulerine + a reduced electron acceptor + hydrogen peroxide | CCO-CYTOSOL | - | PENSP11T00000000249 or PENSP11T00000002165 | -
no name PROGESTERONE-MONOOXYGENASE-RXN | a reduced electron acceptor + oxygen + progesterone => an oxidized electron acceptor + testosterone acetate + H2O | CCO-CYTOSOL | - | PENSP11T00000004551 | -
no name ENZRXN-23353 | an oxidized electron acceptor + preandiloid A => preandiloid B + a reduced electron acceptor | CCO-CYTOSOL | - | PENSP11T00000002023 | -
no name ENZRXN-13030 | echinenone + a reduced electron acceptor + oxygen => an oxidized electron acceptor + 3-hydroxyechinenone + H2O | CCO-CYTOSOL | - | PENSP11T00000001187 | -
no name ENZRXN490-3738 | an oxidized electron acceptor + NADPH + H+ <=> a reduced electron acceptor + NADP+ | CCO-CYTOSOL | - | PENSP11T00000000420 or PENSP11T00000004842 | -
no name ENZRXN-13285 | MoO2-molybdopterin cofactor + L-cysteine + a reduced electron acceptor => an oxidized electron acceptor + thio-molybdenum cofactor + L-alanine + H2O | CCO-CYTOSOL | - | PENSP11T00000005032 | -